A KEGG organism pathway
Organism: Erythrobacter neustonensis (Prokaryotes > Bacteria > Alphaproteobacteria > Erythrobacter)
Projected from a reference pathway through KEGG orthologs, so not all of it need apply to this organism.

## Reaction sequence 1
1) Oxaloacetate => Phosphoenolpyruvate. ATP + Oxaloacetate <=> ADP + Phosphoenolpyruvate + CO2 (R00341, EC 4.1.1.49). Catalysed by phosphoenolpyruvate carboxykinase (ATP): A9D12_09305.
2) Phosphoenolpyruvate <=> 2-Phospho-D-glycerate. 2-Phospho-D-glycerate <=> Phosphoenolpyruvate + H2O (R00658, EC 4.2.1.11). Catalysed by enolase 1/2/3: A9D12_11870.
3) 2-Phospho-D-glycerate <=> 3-Phospho-D-glycerate (R01518, EC 5.4.2.11). Catalysed by 2,3-bisphosphoglycerate-dependent phosphoglycerate mutase: gpmA (A9D12_04105).
4) 3-Phospho-D-glycerate <=> 3-Phospho-D-glyceroyl phosphate. ATP + 3-Phospho-D-glycerate <=> ADP + 3-Phospho-D-glyceroyl phosphate (R01512, EC 2.7.2.3). Catalysed by phosphoglycerate kinase: pgk (A9D12_11430).
5) 3-Phospho-D-glyceroyl phosphate <=> D-Glyceraldehyde 3-phosphate. D-Glyceraldehyde 3-phosphate + Orthophosphate + NAD+ <=> 3-Phospho-D-glyceroyl phosphate + NADH + H+ (R01061, EC 1.2.1.12). Catalysed by glyceraldehyde 3-phosphate dehydrogenase (phosphorylating): A9D12_11425.
6) D-Glyceraldehyde 3-phosphate <=> Glycerone phosphate (R01015, EC 5.3.1.1). Catalysed by triosephosphate isomerase (TIM): A9D12_12495.
7) Glycerone phosphate + D-Glyceraldehyde 3-phosphate <=> D-Fructose 1,6-bisphosphate. D-Fructose 1,6-bisphosphate <=> Glycerone phosphate + D-Glyceraldehyde 3-phosphate (R01068, EC 4.1.2.13). Catalysed by fructose-bisphosphate aldolase, class I: A9D12_11445.
8) D-Fructose 1,6-bisphosphate => D-Fructose 6-phosphate. D-Fructose 1,6-bisphosphate + H2O <=> D-Fructose 6-phosphate + Orthophosphate (R00762, EC 3.1.3.11). Catalysed by fructose-1,6-bisphosphatase II / sedoheptulose-1,7-bisphosphatase: A9D12_03190.

## Reaction sequence 2
1) Pyruvate + Thiamin diphosphate => 2-(alpha-Hydroxyethyl)thiamine diphosphate. Pyruvate + Thiamin diphosphate <=> 2-(alpha-Hydroxyethyl)thiamine diphosphate + CO2 (R00014, EC 1.2.4.1). Catalysed by pyruvate dehydrogenase E1 component subunit alpha: A9D12_12440; pyruvate dehydrogenase E1 component subunit beta: A9D12_12435.
2) 2-(alpha-Hydroxyethyl)thiamine diphosphate + Enzyme N6-(lipoyl)lysine <=> [Dihydrolipoyllysine-residue acetyltransferase] S-acetyldihydrolipoyllysine + Thiamin diphosphate (R03270, EC 1.2.4.1). Catalysed by pyruvate dehydrogenase E1 component subunit alpha: A9D12_12440; pyruvate dehydrogenase E1 component subunit beta: A9D12_12435.
3) [Dihydrolipoyllysine-residue acetyltransferase] S-acetyldihydrolipoyllysine <=> Acetyl-CoA + Enzyme N6-(dihydrolipoyl)lysine. Acetyl-CoA + Enzyme N6-(dihydrolipoyl)lysine <=> CoA + [Dihydrolipoyllysine-residue acetyltransferase] S-acetyldihydrolipoyllysine (R02569, EC 2.3.1.12). Catalysed by pyruvate dehydrogenase E2 component (dihydrolipoyllysine-residue acetyltransferase): A9D12_12255.
Alternative to steps 1-3: Pyruvate => Acetyl-CoA. Pyruvate + CoA + NAD+ <=> Acetyl-CoA + CO2 + NADH + H+ (R00209, EC 1.2.1.104). Catalysed by pyruvate dehydrogenase E1 component subunit alpha: A9D12_12440; pyruvate dehydrogenase E1 component subunit beta: A9D12_12435; dihydrolipoyl dehydrogenase: A9D12_08185, A9D12_12270, A9D12_13720; pyruvate dehydrogenase E2 component (dihydrolipoyllysine-residue acetyltransferase): A9D12_12255.
4) Enzyme N6-(dihydrolipoyl)lysine <=> Enzyme N6-(lipoyl)lysine. Enzyme N6-(dihydrolipoyl)lysine + NAD+ <=> Enzyme N6-(lipoyl)lysine + NADH + H+ (R07618, EC 1.8.1.4). Catalysed by dihydrolipoyl dehydrogenase: A9D12_08185, A9D12_12270, A9D12_13720.

## Reaction sequence 3 (genes listed for only part of it)
1) alpha-D-Glucose => alpha-D-Glucose 6-phosphate. ATP + alpha-D-Glucose <=> ADP + alpha-D-Glucose 6-phosphate (R01786, EC 2.7.1.2). Catalysed by glucokinase: A9D12_08415.
2) alpha-D-Glucose 6-phosphate <=> D-Fructose 6-phosphate (R13199, EC 5.3.1.9). Catalysed by glucose-6-phosphate isomerase: A9D12_10880.
3) D-Fructose 6-phosphate => D-Fructose 1,6-bisphosphate. Reaction R00756 or R05805. No gene is listed for this step.
4) D-Fructose 1,6-bisphosphate <=> Glycerone phosphate + D-Glyceraldehyde 3-phosphate. Reaction R01068 (A9D12_11445), as in step 7 of reaction sequence 1.
5) Glycerone phosphate <=> D-Glyceraldehyde 3-phosphate. Reaction R01015 (A9D12_12495), as in step 6 of reaction sequence 1.
6) D-Glyceraldehyde 3-phosphate <=> 3-Phospho-D-glyceroyl phosphate. Reaction R01061 (A9D12_11425), as in step 5 of reaction sequence 1.
7) 3-Phospho-D-glyceroyl phosphate <=> 3-Phospho-D-glycerate. Reaction R01512 (pgk), as in step 4 of reaction sequence 1.
8) 3-Phospho-D-glycerate <=> 2-Phospho-D-glycerate. Reaction R01518 (gpmA), as in step 3 of reaction sequence 1.
9) 2-Phospho-D-glycerate <=> Phosphoenolpyruvate. Reaction R00658 (A9D12_11870), as in step 2 of reaction sequence 1.
10) Phosphoenolpyruvate => Pyruvate. ATP + Pyruvate <=> ADP + Phosphoenolpyruvate (R00200, EC 2.7.1.40). Catalysed by pyruvate kinase: A9D12_02945.

## Further reactions
alpha-D-Glucose <=> beta-D-Glucose (R01602, EC 5.1.3.3). Catalysed by aldose 1-epimerase: A9D12_06185.
beta-D-Glucose => beta-D-Glucose 6-phosphate. ATP + beta-D-Glucose <=> ADP + beta-D-Glucose 6-phosphate (R01600, EC 2.7.1.2). Catalysed by glucokinase: A9D12_08415.
alpha-D-Glucose 6-phosphate <=> beta-D-Glucose 6-phosphate (R02739, EC 5.3.1.9). Catalysed by glucose-6-phosphate isomerase: A9D12_10880.
alpha-D-Glucose 6-phosphate <=> beta-D-Fructose 6-phosphate (R02740, EC 5.3.1.9). Catalysed by glucose-6-phosphate isomerase: A9D12_10880.
Pyruvate <=> Phosphoenolpyruvate. ATP + Pyruvate + Orthophosphate <=> AMP + Phosphoenolpyruvate + Diphosphate (R00206, EC 2.7.9.1). Catalysed by pyruvate, orthophosphate dikinase: A9D12_11990.
Acetate => Acetyl-CoA. ATP + Acetate + CoA <=> AMP + Diphosphate + Acetyl-CoA (R00235, EC 6.2.1.1). Catalysed by acetyl-CoA synthetase: A9D12_08505.
Acetaldehyde <=> Acetate. Acetaldehyde + NADP+ + H2O <=> Acetate + NADPH + H+ (R00711, EC 1.2.1.-). Catalysed by aldehyde dehydrogenase: A9D12_06430.
Ethanol <=> Acetaldehyde. Ethanol + NADP+ <=> Acetaldehyde + NADPH + H+ (R00746, EC 1.1.1.2). Catalysed by alcohol dehydrogenase (NADP+): A9D12_07545.
Ethanol <=> Acetaldehyde. Ethanol + NAD+ <=> Acetaldehyde + NADH + H+ (R00754, EC 1.1.1.1). Catalysed by S-(hydroxymethyl)glutathione dehydrogenase / alcohol dehydrogenase: A9D12_06160, A9D12_07775.
D-Glucose 1-phosphate <=> alpha-D-Glucose 6-phosphate (R00959, EC 5.4.2.2). Catalysed by phosphoglucomutase: A9D12_07160.
Ethanol <=> Acetaldehyde. Ethanol + 2 Ferricytochrome c <=> 2 Ferrocytochrome c + Acetaldehyde + 2 H+ (R05198, EC 1.1.2.8). Catalysed by alcohol dehydrogenase (cytochrome c): A9D12_06405.

## Compounds on the reference map, across all species
Pyruvate; Acetyl-CoA; D-Glucose; Acetate; Oxaloacetate; Thiamin diphosphate; Phosphoenolpyruvate; Acetaldehyde; D-Fructose 6-phosphate; D-Glucose 1-phosphate; Glycerone phosphate; D-Glyceraldehyde 3-phosphate; (S)-Lactate; 3-Phospho-D-glycerate; beta-D-Glucose; 3-Phospho-D-glyceroyl phosphate; alpha-D-Glucose; D-Fructose 1,6-bisphosphate; Ethanol; 2-Phospho-D-glycerate; alpha-D-Glucose 6-phosphate; 2,3-Bisphospho-D-glycerate; beta-D-Glucose 6-phosphate; Salicin; 2-(alpha-Hydroxyethyl)thiamine diphosphate; Arbutin; Arbutin 6-phosphate; Salicin 6-phosphate; Enzyme N6-(lipoyl)lysine; Enzyme N6-(dihydrolipoyl)lysine; [Dihydrolipoyllysine-residue acetyltransferase] S-acetyldihydrolipoyllysine

Name of this pathway: Glycolysis / Gluconeogenesis - Erythrobacter neustonensis
KEGG pathway pns00010
Class: Metabolism > Carbohydrate metabolism

Glycolysis is the process of converting glucose into pyruvate and generating small amounts of ATP (energy) and NADH (reducing power). It is a central pathway that produces important precursor metabolites: six-carbon compounds of glucose-6P and fructose-6P and three-carbon compounds of glycerone-P, glyceraldehyde-3P, glycerate-3P, phosphoenolpyruvate, and pyruvate. Acetyl-CoA, another important precursor metabolite, is produced by oxidative decarboxylation of pyruvate. When the enzyme genes of this pathway are examined in completely sequenced genomes, the reaction steps of three-carbon compounds from glycerone-P to pyruvate form a conserved core module, which is found in almost all organisms and which sometimes contains operon structures in bacterial genomes. Gluconeogenesis is a synthesis pathway of glucose from noncarbohydrate precursors. It is essentially a reversal of glycolysis with minor variations of alternative paths.

## Modules complete in this genome
Glycolysis, core module involving three-carbon compounds (M00002)
Gluconeogenesis, oxaloacetate => fructose-6P (M00003)
Pyruvate oxidation, pyruvate => acetyl-CoA (M00307)

## Related pathways
Citrate cycle (TCA cycle); Pentose phosphate pathway; Starch and sucrose metabolism; Pyruvate metabolism; Propanoate metabolism; Carbon fixation by Calvin cycle
